L-phenylalanine biosynthesis in Polynucleobacter brandtiae

Class: Amino-acid biosynthesis. Proteins placed by automatic annotation (unreviewed entries).

Sub-pathway: phenylpyruvate from prephenate
Step 1 of 1: prephenate dehydratase (EC 4.2.1.51); chorismate mutase (EC 5.4.99.5). Genes: B0G85_0649 (A0A2M8VZI1)
  prephenate + H(+) = 3-phenylpyruvate + CO2 + H2O [RHEA:21648]
  chorismate = prephenate [RHEA:13897]
